A KEGG organism pathway
Organism: Companilactobacillus futsaii (Prokaryotes > Bacteria > Bacilli > Companilactobacillus)
The steps and any description are KEGG's general ones. This genome's genes are matched to them by orthology.

[Reactions]
- Hexanoyl-CoA => trans-Hex-2-enoyl-CoA. Hexanoyl-CoA + FAD <=> trans-Hex-2-enoyl-CoA + FADH2 (R04751, EC 1.3.8.1). Catalysed by butyryl-CoA dehydrogenase: FG051_10685.
- 3-Oxohexanoyl-CoA <=> Butanoyl-CoA + Acetyl-CoA. Acetyl-CoA + Butanoyl-CoA <=> CoA + 3-Oxohexanoyl-CoA (R01177, EC 2.3.1.9). Catalysed by acetyl-CoA C-acetyltransferase: FG051_02950.
- Butanoyl-CoA => Crotonoyl-CoA. Butanoyl-CoA + FAD <=> FADH2 + Crotonoyl-CoA (R01175, EC 1.3.8.1). Catalysed by butyryl-CoA dehydrogenase: FG051_10685.
- Acetoacetyl-CoA <=> Acetyl-CoA. 2 Acetyl-CoA <=> CoA + Acetoacetyl-CoA (R00238, EC 2.3.1.9). Catalysed by acetyl-CoA C-acetyltransferase: FG051_02950.
- Primary alcohol <=> Aldehyde. Primary alcohol + NAD+ <=> Aldehyde + NADH + H+ (R00623, EC 1.1.1.1). Catalysed by acetaldehyde dehydrogenase / alcohol dehydrogenase: adhE (FG051_08780).

This pathway is Fatty acid degradation - Companilactobacillus futsaii.
KEGG pathway lft00071
Class: Metabolism > Lipid metabolism
